Naumovozyma_castellii (Yeast-Species-GEMs, models): Reactions with no subsystem (part 10 of 11)
Organism: Naumovozyma castellii
1841 reactions and 362 genes.

- cardiolipin (1-16:0, 2-18:1, 3-18:0, 4-16:1) [mitochondrial membrane] => 1.40796 cardiolipin backbone [mitochondrial membrane] + 0.256429 C16:0 chain [cytoplasm] + 0.254413 C16:1 chain [cytoplasm] + 0.284483 C18:0 chain [cytoplasm] + 0.282467 C18:1 chain [cytoplasm]. cardiolipin (1-16:0, 2-18:1, 3-18:0, 4-16:1) [mitochondrial membrane] SLIME rxn, no gene assigned. NOTES: pseudo-reaction part of the SLIMEr formalism (PR #112); units in mg/gDWh
- cardiolipin (1-16:0, 2-18:1, 3-18:1, 4-16:1) [mitochondrial membrane] => 1.40393 cardiolipin backbone [mitochondrial membrane] + 0.256429 C16:0 chain [cytoplasm] + 0.254413 C16:1 chain [cytoplasm] + 0.564934 C18:1 chain [cytoplasm]. cardiolipin (1-16:0, 2-18:1, 3-18:1, 4-16:1) [mitochondrial membrane] SLIME rxn, no gene assigned. NOTES: pseudo-reaction part of the SLIMEr formalism (PR #112); units in mg/gDWh
- cardiolipin (1-16:0, 2-18:1, 3-16:0, 4-18:1) [mitochondrial membrane] => 1.40796 cardiolipin backbone [mitochondrial membrane] + 0.512858 C16:0 chain [cytoplasm] + 0.564934 C18:1 chain [cytoplasm]. cardiolipin (1-16:0, 2-18:1, 3-16:0, 4-18:1) [mitochondrial membrane] SLIME rxn, no gene assigned. NOTES: pseudo-reaction part of the SLIMEr formalism (PR #112); units in mg/gDWh
- cardiolipin (1-16:0, 2-18:1, 3-16:1, 4-18:1) [mitochondrial membrane] => 1.40393 cardiolipin backbone [mitochondrial membrane] + 0.256429 C16:0 chain [cytoplasm] + 0.254413 C16:1 chain [cytoplasm] + 0.564934 C18:1 chain [cytoplasm]. cardiolipin (1-16:0, 2-18:1, 3-16:1, 4-18:1) [mitochondrial membrane] SLIME rxn, no gene assigned. NOTES: pseudo-reaction part of the SLIMEr formalism (PR #112); units in mg/gDWh
- cardiolipin (1-16:1, 2-18:1, 3-16:0, 4-16:1) [mitochondrial membrane] => 1.37789 cardiolipin backbone [mitochondrial membrane] + 0.256429 C16:0 chain [cytoplasm] + 0.508826 C16:1 chain [cytoplasm] + 0.282467 C18:1 chain [cytoplasm]. cardiolipin (1-16:1, 2-18:1, 3-16:0, 4-16:1) [mitochondrial membrane] SLIME rxn, no gene assigned. NOTES: pseudo-reaction part of the SLIMEr formalism (PR #112); units in mg/gDWh
- cardiolipin (1-16:1, 2-18:1, 3-16:1, 4-16:1) [mitochondrial membrane] => 1.37386 cardiolipin backbone [mitochondrial membrane] + 0.763239 C16:1 chain [cytoplasm] + 0.282467 C18:1 chain [cytoplasm]. cardiolipin (1-16:1, 2-18:1, 3-16:1, 4-16:1) [mitochondrial membrane] SLIME rxn, no gene assigned. NOTES: pseudo-reaction part of the SLIMEr formalism (PR #112); units in mg/gDWh
- cardiolipin (1-16:1, 2-18:1, 3-18:0, 4-16:1) [mitochondrial membrane] => 1.40594 cardiolipin backbone [mitochondrial membrane] + 0.508826 C16:1 chain [cytoplasm] + 0.284483 C18:0 chain [cytoplasm] + 0.282467 C18:1 chain [cytoplasm]. cardiolipin (1-16:1, 2-18:1, 3-18:0, 4-16:1) [mitochondrial membrane] SLIME rxn, no gene assigned. NOTES: pseudo-reaction part of the SLIMEr formalism (PR #112); units in mg/gDWh
- cardiolipin (1-16:1, 2-18:1, 3-18:1, 4-16:1) [mitochondrial membrane] => 1.40191 cardiolipin backbone [mitochondrial membrane] + 0.508826 C16:1 chain [cytoplasm] + 0.564934 C18:1 chain [cytoplasm]. cardiolipin (1-16:1, 2-18:1, 3-18:1, 4-16:1) [mitochondrial membrane] SLIME rxn, no gene assigned. NOTES: pseudo-reaction part of the SLIMEr formalism (PR #112); units in mg/gDWh
- cardiolipin (1-16:1, 2-18:1, 3-16:0, 4-18:1) [mitochondrial membrane] => 1.40594 cardiolipin backbone [mitochondrial membrane] + 0.256429 C16:0 chain [cytoplasm] + 0.254413 C16:1 chain [cytoplasm] + 0.564934 C18:1 chain [cytoplasm]. cardiolipin (1-16:1, 2-18:1, 3-16:0, 4-18:1) [mitochondrial membrane] SLIME rxn, no gene assigned. NOTES: pseudo-reaction part of the SLIMEr formalism (PR #112); units in mg/gDWh
- cardiolipin (1-16:1, 2-18:1, 3-16:1, 4-18:1) [mitochondrial membrane] => 1.40191 cardiolipin backbone [mitochondrial membrane] + 0.508826 C16:1 chain [cytoplasm] + 0.564934 C18:1 chain [cytoplasm]. cardiolipin (1-16:1, 2-18:1, 3-16:1, 4-18:1) [mitochondrial membrane] SLIME rxn, no gene assigned. NOTES: pseudo-reaction part of the SLIMEr formalism (PR #112); units in mg/gDWh
- cardiolipin (1-18:1, 2-18:1, 3-16:0, 4-16:1) [mitochondrial membrane] => 1.40594 cardiolipin backbone [mitochondrial membrane] + 0.256429 C16:0 chain [cytoplasm] + 0.254413 C16:1 chain [cytoplasm] + 0.564934 C18:1 chain [cytoplasm]. cardiolipin (1-18:1, 2-18:1, 3-16:0, 4-16:1) [mitochondrial membrane] SLIME rxn, no gene assigned. NOTES: pseudo-reaction part of the SLIMEr formalism (PR #112); units in mg/gDWh
- cardiolipin (1-18:1, 2-18:1, 3-16:1, 4-16:1) [mitochondrial membrane] => 1.40191 cardiolipin backbone [mitochondrial membrane] + 0.508826 C16:1 chain [cytoplasm] + 0.564934 C18:1 chain [cytoplasm]. cardiolipin (1-18:1, 2-18:1, 3-16:1, 4-16:1) [mitochondrial membrane] SLIME rxn, no gene assigned. NOTES: pseudo-reaction part of the SLIMEr formalism (PR #112); units in mg/gDWh
- cardiolipin (1-18:1, 2-18:1, 3-18:0, 4-16:1) [mitochondrial membrane] => 1.434 cardiolipin backbone [mitochondrial membrane] + 0.254413 C16:1 chain [cytoplasm] + 0.284483 C18:0 chain [cytoplasm] + 0.564934 C18:1 chain [cytoplasm]. cardiolipin (1-18:1, 2-18:1, 3-18:0, 4-16:1) [mitochondrial membrane] SLIME rxn, no gene assigned. NOTES: pseudo-reaction part of the SLIMEr formalism (PR #112); units in mg/gDWh
- cardiolipin (1-18:1, 2-18:1, 3-18:1, 4-16:1) [mitochondrial membrane] => 1.42997 cardiolipin backbone [mitochondrial membrane] + 0.254413 C16:1 chain [cytoplasm] + 0.8474 C18:1 chain [cytoplasm]. cardiolipin (1-18:1, 2-18:1, 3-18:1, 4-16:1) [mitochondrial membrane] SLIME rxn, no gene assigned. NOTES: pseudo-reaction part of the SLIMEr formalism (PR #112); units in mg/gDWh
- cardiolipin (1-18:1, 2-18:1, 3-16:0, 4-18:1) [mitochondrial membrane] => 1.434 cardiolipin backbone [mitochondrial membrane] + 0.256429 C16:0 chain [cytoplasm] + 0.8474 C18:1 chain [cytoplasm]. cardiolipin (1-18:1, 2-18:1, 3-16:0, 4-18:1) [mitochondrial membrane] SLIME rxn, no gene assigned. NOTES: pseudo-reaction part of the SLIMEr formalism (PR #112); units in mg/gDWh
- cardiolipin (1-18:1, 2-18:1, 3-16:1, 4-18:1) [mitochondrial membrane] => 1.42997 cardiolipin backbone [mitochondrial membrane] + 0.254413 C16:1 chain [cytoplasm] + 0.8474 C18:1 chain [cytoplasm]. cardiolipin (1-18:1, 2-18:1, 3-16:1, 4-18:1) [mitochondrial membrane] SLIME rxn, no gene assigned. NOTES: pseudo-reaction part of the SLIMEr formalism (PR #112); units in mg/gDWh
- cardiolipin (1-16:0, 2-16:1, 3-18:1, 4-18:1) [mitochondrial membrane] => 1.40393 cardiolipin backbone [mitochondrial membrane] + 0.256429 C16:0 chain [cytoplasm] + 0.254413 C16:1 chain [cytoplasm] + 0.564934 C18:1 chain [cytoplasm]. cardiolipin (1-16:0, 2-16:1, 3-18:1, 4-18:1) [mitochondrial membrane] SLIME rxn, no gene assigned. NOTES: pseudo-reaction part of the SLIMEr formalism (PR #112); units in mg/gDWh
- cardiolipin (1-16:1, 2-16:1, 3-18:1, 4-18:1) [mitochondrial membrane] => 1.40191 cardiolipin backbone [mitochondrial membrane] + 0.508826 C16:1 chain [cytoplasm] + 0.564934 C18:1 chain [cytoplasm]. cardiolipin (1-16:1, 2-16:1, 3-18:1, 4-18:1) [mitochondrial membrane] SLIME rxn, no gene assigned. NOTES: pseudo-reaction part of the SLIMEr formalism (PR #112); units in mg/gDWh
- cardiolipin (1-18:0, 2-16:1, 3-18:1, 4-18:1) [mitochondrial membrane] => 1.43198 cardiolipin backbone [mitochondrial membrane] + 0.254413 C16:1 chain [cytoplasm] + 0.284483 C18:0 chain [cytoplasm] + 0.564934 C18:1 chain [cytoplasm]. cardiolipin (1-18:0, 2-16:1, 3-18:1, 4-18:1) [mitochondrial membrane] SLIME rxn, no gene assigned. NOTES: pseudo-reaction part of the SLIMEr formalism (PR #112); units in mg/gDWh
- cardiolipin (1-18:1, 2-16:1, 3-18:1, 4-18:1) [mitochondrial membrane] => 1.42997 cardiolipin backbone [mitochondrial membrane] + 0.254413 C16:1 chain [cytoplasm] + 0.8474 C18:1 chain [cytoplasm]. cardiolipin (1-18:1, 2-16:1, 3-18:1, 4-18:1) [mitochondrial membrane] SLIME rxn, no gene assigned. NOTES: pseudo-reaction part of the SLIMEr formalism (PR #112); units in mg/gDWh
- cardiolipin (1-16:0, 2-18:1, 3-18:1, 4-18:1) [mitochondrial membrane] => 1.43198 cardiolipin backbone [mitochondrial membrane] + 0.256429 C16:0 chain [cytoplasm] + 0.8474 C18:1 chain [cytoplasm]. cardiolipin (1-16:0, 2-18:1, 3-18:1, 4-18:1) [mitochondrial membrane] SLIME rxn, no gene assigned. NOTES: pseudo-reaction part of the SLIMEr formalism (PR #112); units in mg/gDWh
- cardiolipin (1-16:1, 2-18:1, 3-18:1, 4-18:1) [mitochondrial membrane] => 1.42997 cardiolipin backbone [mitochondrial membrane] + 0.254413 C16:1 chain [cytoplasm] + 0.8474 C18:1 chain [cytoplasm]. cardiolipin (1-16:1, 2-18:1, 3-18:1, 4-18:1) [mitochondrial membrane] SLIME rxn, no gene assigned. NOTES: pseudo-reaction part of the SLIMEr formalism (PR #112); units in mg/gDWh
- Cytochrome c <=> ferroheme b + Apocytochrome c in the mitochondrion. Cytochrome c apocytochrome-c-lyase (EC 4.4.1.17, 4.4.1.-), encoded by G0V768_NAUCC or G0VJG5_NAUCC. NOTES: added after new annotation (PR #142)
- (R)-acetoin + NAD <=> H+ + NADH + diacetyl in the cytoplasm. (R)-Acetoin:NAD+ oxidoreductase (EC 1.1.1.303), encoded by G0V777_NAUCC. NOTES: added after new annotation (PR #142)
- H2O + ADP-D-ribose 1''-phosphate <=> phosphate + ADP-ribose in the cytoplasm. ADP-ribose 1''-phosphate phosphatase (EC 3.1.3.84) (EC 3.2.2.-) ([Protein ADP-ribosylglutamate] hydrolase), encoded by G0V7Y2_NAUCC or G0V790_NAUCC. NOTES: added after new annotation (PR #142)
- H2O + ADP-ribose <=> AMP + 2 H+ + D-ribofuranose 5-phosphate in the cytoplasm. ADP-ribose pyrophosphatase (EC 3.6.1.13) (ADP-ribose diphosphatase) (ADP-ribose phosphohydrolase) (Adenosine diphosphoribose pyrophosphatase) (ADPR-PPase), encoded by G0VJU4_NAUCC. NOTES: added after new annotation (PR #142)
- ADP-ribose [cytoplasm] <=> ADP-ribose [nucleus]. ADP-ribose transport, no gene assigned. NOTES: added after Gapfilling (PR #185); MNXR95481
- ATP + CoA + Oxalate <=> AMP + diphosphate + Oxalyl-CoA in the peroxisome. oxalate:CoA ligase (AMP-forming) (EC 6.-.-.-), encoded by G0VIX4_NAUCC. NOTES: added after new annotation (PR #142)
- D-galactose [cytoplasm] <=> D-galactose [vacuole]. Probable metabolite transport protein YBR241C, encoded by G0VIV6_NAUCC or G0VED5_NAUCC. NOTES: added after new annotation (PR #142)
- (sulfur carrier)-H + L-cysteine <=> L-alanine + (sulfur carrier)-SH in the mitochondrion. L-cysteine:sulfur-acceptor sulfurtransferase (EC 2.8.1.7), encoded by G0VDB4_NAUCC. NOTES: added after new annotation (PR #142)
- L-alanine [mitochondrion] => L-alanine [cytoplasm]. L-alanine transport, no gene assigned.
- cholesterol [endoplasmic reticulum] <=> cholesterol [endoplasmic reticulum membrane]. Probable ATP-dependent permease, encoded by G0V7G8_NAUCC. NOTES: added after new annotation (PR #142)
- NAD + 3-chlorobenzyl alcohol <=> H+ + NADH + 3-chlorobenzaldehyde in the cytoplasm. Putative aryl-alcohol dehydrogenase AAD3 (EC 1.1.1.-), encoded by NCAS0C02000 or NCAS0J01740 or NCAS0F04070 or NCAS0F04070 or NCAS0C02450. NOTES: added after new annotation (PR #142)
- NAD + 3-hydroxybenzyl alcohol <=> H+ + NADH + 3-hydroxybenzaldehyde in the cytoplasm. Putative aryl-alcohol dehydrogenase AAD3 (EC 1.1.1.-), encoded by NCAS0C02000 or NCAS0J01740 or NCAS0F04070 or NCAS0F04070 or NCAS0C02450. NOTES: added after new annotation (PR #142)
- NAD + 3-methylbenzyl alcohol <=> H+ + NADH + 3-methylbenzaldehyde in the cytoplasm. Putative aryl-alcohol dehydrogenase AAD3 (EC 1.1.1.-), encoded by NCAS0C02000 or NCAS0J01740 or NCAS0F04070 or NCAS0F04070 or NCAS0C02450. NOTES: added after new annotation (PR #142)
- NAD + 4-isopropylbenzyl alcohol <=> H+ + NADH + p-cumic aldehyde in the cytoplasm. Putative aryl-alcohol dehydrogenase AAD3 (EC 1.1.1.-), encoded by NCAS0C02000 or NCAS0J01740 or NCAS0F04070 or NCAS0F04070 or NCAS0C02450. NOTES: added after new annotation (PR #142)
- NAD + 4-methylbenzyl alcohol <=> H+ + NADH + 4-methylbenzaldehyde in the cytoplasm. Putative aryl-alcohol dehydrogenase AAD3 (EC 1.1.1.-), encoded by NCAS0C02000 or NCAS0J01740 or NCAS0F04070 or NCAS0F04070 or NCAS0C02450. NOTES: added after new annotation (PR #142)
- NAD + benzyl alcohol <=> H+ + NADH + benzaldehyde in the cytoplasm. Benzyl alcohol:NAD+ oxidoreductase (EC 1.1.1.-), encoded by NCAS0C02000 or NCAS0J01740 or NCAS0F04070 or NCAS0F04070 or NCAS0C02450. NOTES: added after new annotation (PR #142)
- 4a-Hydroxytetrahydrobiopterin <=> H2O + Dihydrobiopterin in the mitochondrion. 4a-hydroxytetrahydrobiopterin hydro-lyase (EC 4.2.1.96), encoded by G0V8M3_NAUCC. NOTES: added after new annotation (PR #142)
- 2 H+ + 2 superoxide <=> hydrogen peroxide + oxygen in the mitochondrion. superoxide:superoxide oxidoreductase (EC 1.15.1.1), encoded by G0VHU8_NAUCC. NOTES: added after new annotation (PR #142)
- H2O + 2-deoxy-D-glucose 6-phosphate <=> phosphate + 2-deoxy-D-glucose in the cytoplasm. 2-Deoxy-D-glucose 6-phosphate phosphohydrolase (EC 3.1.3.68), encoded by NCAS0A01290 or G0VFY4_NAUCC or G0V8W0_NAUCC. NOTES: added after new annotation (PR #142)
- Zn(2+) [mitochondrion] <=> Zn(2+) [vacuole]. Zinc transporter YKE4, encoded by G0VB53_NAUCC or G0VC56_NAUCC. NOTES: added after new annotation (PR #142)
- NADH + 2 Ferricytochrome b5 <=> H+ + NAD + 2 Ferrocytochrome b5 in the endoplasmic reticulum. NADH:ferricytochrome-b5 oxidoreductase (EC 1.6.2.2), encoded by G0V8U9_NAUCC or G0VAY1_NAUCC. NOTES: added after new annotation (PR #142)
- NADH + 2 Ferricytochrome b5 <=> H+ + NAD + 2 Ferrocytochrome b5 in the mitochondrion. NADH-cytochrome b5 reductase 1 (EC 1.6.2.2) (Microsomal cytochrome b reductase) (P35), encoded by G0V8U9_NAUCC or G0VGU7_NAUCC or G0VAY1_NAUCC. NOTES: added after new annotation (PR #142)
- H2O + 4-nitrophenyl phosphate <=> H+ + phosphate + 4-nitrophenol in the cytoplasm. 4-nitrophenyl phosphate phosphohydrolase (EC 3.1.3.41), encoded by G0VEX9_NAUCC. NOTES: added after new annotation (PR #142)
- ATP + alpha-D-Galactose => ADP + alpha-D-galactose 1-phosphate + H+ in the cytoplasm. ATP:alpha-D-galactose 1-phosphotransferase, encoded by G0V7Y0_NAUCC or NCAS0E01660. NOTES: added after new annotation (PR #142)
- H2O + 3-hydroxy-2-methylpropanoyl-CoA <=> CoA + H+ + 3-hydroxy-2-methylpropanoate in the mitochondrion. 3-Hydroxy-2-methylpropanoyl-CoA hydrolase (EC 3.1.2.4), encoded by G0V818_NAUCC. NOTES: added after new annotation (PR #142)
- ATP [cytoplasm] + H2O [cytoplasm] + sodium [cytoplasm] => ADP [cytoplasm] + H+ [cytoplasm] + phosphate [cytoplasm] + sodium [extracellular]. Sodium transport ATPase 5 (EC 3.6.3.7), encoded by NCAS0A10620. NOTES: added after new annotation (PR #142)
- ATP [cytoplasm] + H2O [cytoplasm] + sterols [extracellular] <=> ADP [cytoplasm] + H+ [cytoplasm] + phosphate [cytoplasm] + sterols [cytoplasm]. Broad-range acid phosphatase DET1 (EC 3.1.3.-) (Decreased ergosterol transport protein 1), encoded by G0V835_NAUCC or NCAS0B05300. NOTES: added after new annotation (PR #142)
- H2O + 2-Phenylacetamide <=> ammonium + phenylacetic acid in the cytoplasm. 2-phenylacetamide amidohydrolase (EC 3.5.1.4), encoded by G0VBL6_NAUCC. NOTES: added after new annotation (PR #142)
- H+ + phenylacetic acid => 4-hydroxyphenyl acetate in the cytoplasm. R06790, no gene assigned. NOTES: metabolites observed in metabolomics data (PR #156)
- H2O + (Indol-3-yl)acetamide <=> ammonium + indole-3-acetate in the cytoplasm. Indole-3-acetamide amidohydrolase (EC 3.5.1.4), encoded by G0VBL6_NAUCC. NOTES: added after new annotation (PR #142)
- indole-3-acetate [cytoplasm] <=> indole-3-acetate [mitochondrion]. indole-3-acetate transport, no gene assigned.
- H2O + Monocarboxylic acid amide <=> ammonium + Carboxylate in the cytoplasm. Monocarboxylic acid amide amidohydrolase (EC 3.5.1.4), encoded by G0VBL6_NAUCC. NOTES: added after new annotation (PR #142)
- ammonium + Acrylic acid <=> H2O + Acrylamide in the cytoplasm. Probable amidase (EC 3.5.1.4), encoded by G0VBL6_NAUCC. NOTES: added after new annotation (PR #142)
- H2O + Benzamide <=> ammonium + Benzoate in the cytoplasm. Acylamide aminohydrolase (EC 3.5.1.4), encoded by G0VBL6_NAUCC. NOTES: added after new annotation (PR #142)
- UDP-N-acetyl-alpha-D-glucosamine + 1-phosphatidyl-1D-myo-inositol <=> H+ + UDP + G00143 in the endoplasmic reticulum. Phosphatidylinositol N-acetylglucosaminyltransferase subunit GPI19 (GPI-GlcNAc transferase complex subunit GPI19) (GPI-GnT subunit GPI19) (EC 2.4.1.198), encoded by G0VGI2_NAUCC and G0V753_NAUCC and G0VCI8_NAUCC and G0VC98_NAUCC. NOTES: added after new annotation (PR #142)
- GDP-alpha-D-mannose + G00003 <=> H+ + GDP + G00004 in the endoplasmic reticulum. Alpha-1,3/1,6-mannosyltransferase ALG2 (EC 2.4.1.132) (EC 2.4.1.257) (Asparagine-linked glycosylation protein 2) (GDP-Man:Man(1)GlcNAc(2)-PP-Dol alpha-1,3-mannosyltransferase) (GDP-Man:Man(1)GlcNAc(2)-PP-dolichol mannosyltransferase) (GDP-Man:Man(2)GlcNAc(2)-PP-Dol alpha-1,6-mannosyltransferase), encoded by G0VEK4_NAUCC. NOTES: added after new annotation (PR #142)
- GDP-alpha-D-mannose + G00004 <=> H+ + GDP + G00005 in the endoplasmic reticulum. GDP-D-mannose:D-Man-alpha-(1->3)-D-Man-beta-(1->4)-D-GlcNAc-beta-(1->4)-D-GlcNAc-diphosphodolichol alpha-6-mannosyltransferase (EC 2.4.1.132, 2.4.1.257), encoded by G0VEK4_NAUCC. NOTES: added after new annotation (PR #142)
- 2 GDP-alpha-D-mannose + G00005 <=> 2 H+ + 2 GDP + G10526 in the endoplasmic reticulum. GDP-mannose:glycolipid 1,2-alpha-D-mannosyltransferase (EC 2.4.1.131), encoded by G0VIH6_NAUCC. NOTES: added after new annotation (PR #142)
- 2 GDP-alpha-D-mannose + G10526 <=> 2 H+ + 2 GDP + G00006 in the endoplasmic reticulum. GDP-mannose:glycolipid 1,2-alpha-D-mannosyltransferase (EC 2.4.1.131), encoded by G0VIH6_NAUCC. NOTES: added after new annotation (PR #142)
- H2O + 2-O-(6-phospho-alpha-D-mannosyl)-D-glycerate => D-mannose 6-phosphate + D-Glycerate in the vacuole. 2-O-(6-phospho-alpha-D-mannosyl)-D-glycerate 6-phosphomannohydrolase (EC 3.2.1.24), encoded by G0VEV8_NAUCC. NOTES: added after new annotation (PR #142)
- D-mannose 6-phosphate [cytoplasm] <=> D-mannose 6-phosphate [vacuole]. D-mannose 6-phosphate transport, no gene assigned. NOTES: added after Gapfilling (PR #185); MNXR101385
- H2O + alpha-D-mannoside => alpha-D-mannopyranose + non glycosylated sugar acceptor in the vacuole. Alpha-mannosidase (EC 3.2.1.24) (Alpha-D-mannoside mannohydrolase), encoded by G0VEV8_NAUCC. NOTES: added after new annotation (PR #142)
- NADH + 2 oxygen + 2 nitric oxide => H+ + NAD + 2 nitrate in the cytoplasm. nitric oxide, NADPH2:oxygen oxidoreductase (EC 1.14.12.17), encoded by G0VGC0_NAUCC. NOTES: added after new annotation (PR #142)
- nitrate [cytoplasm] <=> nitrate [extracellular]. nitrate transport via diffusion (extracellular to periplasm), no gene assigned. NOTES: added after Gapfilling;
- NADPH + 2 oxygen + 2 nitric oxide => H+ + NADP(+) + 2 nitrate in the cytoplasm. Flavohemoprotein (EC 1.14.12.17) (Flavohemoglobin) (Hemoglobin-like protein) (Nitric oxide dioxygenase) (NO oxygenase) (NOD), encoded by G0VGC0_NAUCC. NOTES: added after new annotation (PR #142)
- ATP + H+ + (R)-Lipoate => diphosphate + Lipoyl-AMP in the cytoplasm. Putative lipoate-protein ligase A (EC 6.3.1.20) (Altered inheritance rate of mitochondria protein 22), encoded by G0V7L5_NAUCC. NOTES: added after new annotation (PR #142)
- ATP + (R)-Lipoate + Apoprotein => AMP + diphosphate + Protein N6-(lipoyl)lysine in the cytoplasm. [lipoyl-carrier protein]-L-lysine:lipoate ligase (AMP-forming) (EC 6.3.1.20), encoded by G0V7L5_NAUCC. NOTES: added after new annotation (PR #142)
- citrate <=> isocitrate in the mitochondrion. citrate hydroxymutase (EC 4.2.1.-), encoded by G0V6Q4_NAUCC or G0VG80_NAUCC. NOTES: added after new annotation (PR #142)
- fumarate + H+ + NADH => NAD + succinate in the mitochondrion. succinate:NAD+ oxidoreductase (EC 1.3.1.6), encoded by NCAS0G04200 or G0V8R3_NAUCC. NOTES: added after new annotation (PR #142)
- H2O + ribonucleoside 5'-triphosphate => diphosphate + H+ + ribonucleoside 5'-phosphate in the cytoplasm. nucleoside-triphosphate diphosphohydrolase (EC 3.6.1.9), encoded by G0VHC7_NAUCC. NOTES: added after new annotation (PR #142)
- H2O + 2'-deoxyribonucleoside 5'-triphosphate <=> diphosphate + H+ + 2'-deoxyribonucleoside 5'-phosphate in the cytoplasm. Inosine triphosphate pyrophosphatase (ITPase) (Inosine triphosphatase) (EC 3.6.1.9) (Hydroxylaminopurine sensitivity protein 1) (Non-canonical purine NTP pyrophosphatase) (Non-standard purine NTP pyrophosphatase) (Nucleoside-triphosphate diphosphatase) (Nucleoside-triphosphate pyrophosphatase) (NTPase), encoded by G0VHC7_NAUCC. NOTES: added after new annotation (PR #142)
- 2 H+ + 2 superoxide <=> hydrogen peroxide + oxygen in the cytoplasm. superoxide:superoxide oxidoreductase (EC 1.15.1.1), encoded by G0VIN3_NAUCC. NOTES: added after new annotation (PR #142)
- Acyl-CoA + 1-acyl-sn-glycerol 3-phosphate <=> CoA + 1,2-diacyl-sn-glycerol 3-phosphate in the endoplasmic reticulum. acyl-CoA:sn-glycerol-3-phosphate 1-O-acyltransferase (EC 2.3.1.51), encoded by G0VBX8_NAUCC or G0VH56_NAUCC. NOTES: added after new annotation (PR #142)
- ammonium + ATP + Peptide diphthine => AMP + diphosphate + H+ + Peptide diphthamide in the cytoplasm. diphthine:ammonia ligase (AMP-forming) (EC 6.3.1.14), encoded by Naumovozyma_castellii@Seq_5007. NOTES: added after new annotation (PR #142)
- H+ + H2O + 8-oxo-dGTP <=> diphosphate + 8-oxo-dGMP in the peroxisome. 8-oxo-dGTP diphosphohydrolase (EC 3.6.1.55), encoded by G0VCT5_NAUCC. NOTES: added after new annotation (PR #142)
- ATP + beta-D-Glucose => ADP + H+ + beta-D-Glucose 6-phosphate in the cytoplasm. ATP:beta-D-glucose 6-phosphotransferase (EC 2.7.1.1), encoded by Naumovozyma_castellii@Seq_1985. NOTES: added after new annotation (PR #142)
- alpha-D-Glucose 6-phosphate <=> beta-D-Glucose 6-phosphate in the cytoplasm. alpha-D-Glucose 6-phosphate ketol-isomerase (EC 5.1.3.15), encoded by NCAS0F01420. NOTES: added after new annotation (PR #142)
- ATP + alpha-D-Glucose => ADP + H+ + alpha-D-Glucose 6-phosphate in the cytoplasm. ATP:alpha-D-glucose 6-phosphotransferase (EC 2.7.1.1), encoded by Naumovozyma_castellii@Seq_1985. NOTES: added after new annotation (PR #142)
- ATP + beta-D-Fructose => ADP + H+ + beta-D-Fructose 6-phosphate in the cytoplasm. ATP:D-fructose 6-phosphotransferase (EC 2.7.1.1), encoded by Naumovozyma_castellii@Seq_1985. NOTES: added after new annotation (PR #142)
- ATP + beta-D-Fructose 6-phosphate => ADP + beta-D-fructose 2,6-bisphosphate + H+ in the cytoplasm. ATP:D-fructose-6-phosphate 2-phosphotransferase (EC 2.7.1.105, 3.1.3.46), encoded by NCAS0A03590. NOTES: added after new annotation (PR #142)
- D-glyceraldehyde + H2O + NAD <=> 2 H+ + NADH + D-Glycerate in the cytoplasm. D-Glyceraldehyde:NAD+ oxidoreductase (EC 1.2.1.3), encoded by G0VGL4_NAUCC. NOTES: added after new annotation (PR #142)
- H2O + indol-3-ylacetaldehyde + NAD => 2 H+ + indole-3-acetate + NADH in the cytoplasm. Indole-3-acetaldehyde:NAD+ oxidoreductase (EC 1.2.1.3), encoded by G0VGL4_NAUCC. NOTES: added after new annotation (PR #142)
- H2O + NAD + 2-Propynal <=> 2 H+ + NADH + Propynoate in the cytoplasm. 2-Propyn-1-al:NAD+ oxidoreductase (EC 1.2.1.3), encoded by G0VGL4_NAUCC. NOTES: added after new annotation (PR #142)
- 2 H2O + NAD + D-Glucuronolactone <=> 3 H+ + NADH + D-Glucarate in the cytoplasm. D-Glucuronolactone:NAD+ oxidoreductase (EC 1.2.1.3), encoded by G0VGL4_NAUCC. NOTES: added after new annotation (PR #142)
- H2O + NAD + 4-Trimethylammoniobutanal <=> H+ + NADH + 4-Trimethylammoniobutanoate in the cytoplasm. 4-Trimethylammoniobutanal:NAD+ 1-oxidoreductase; 4-Trimethylammoniobutanal:NAD+ oxidoreductase (EC 1.2.1.3), encoded by G0VGL4_NAUCC. NOTES: added after new annotation (PR #142)
- H2O + NAD + (S)-Methylmalonate semialdehyde <=> 2 H+ + NADH + Methylmalonate in the cytoplasm. (S)-Methylmalonate semialdehyde:NAD+ oxidoreductase (EC 1.2.1.3), encoded by G0VGL4_NAUCC. NOTES: added after new annotation (PR #142)
- H2O + NAD + Imidazole-4-acetaldehyde <=> H+ + NADH + Imidazole-4-acetate in the cytoplasm. Imidazole acetaldehyde:NAD+ oxidoreductase (EC 1.2.1.3), encoded by G0VGL4_NAUCC. NOTES: added after new annotation (PR #142)
- H2O + NAD + 3alpha,7alpha-Dihydroxy-5beta-cholestan-26-al <=> 2 H+ + NADH + 3alpha,7alpha-Dihydroxy-5beta-cholestanate in the cytoplasm. 3alpha,7alpha-Dihydroxy-5beta-cholestan-26-al:NAD+ oxidoreductase (EC 1.2.1.3), encoded by G0VGL4_NAUCC. NOTES: added after new annotation (PR #142)
- H2O + NAD + 5-Hydroxyindoleacetaldehyde <=> H+ + NADH + 5-Hydroxyindoleacetate in the cytoplasm. 5-Hydroxyindoleacetaldehyde:NAD+ oxidoreductase (EC 1.2.1.3), encoded by G0VGL4_NAUCC. NOTES: added after new annotation (PR #142)
- H2O + NAD + N4-Acetylaminobutanal <=> 2 H+ + NADH + 4-Acetamidobutanoate in the cytoplasm. N4-Acetylaminobutanal:NAD+ oxidoreductase (EC 1.2.1.3), encoded by G0VGL4_NAUCC. NOTES: added after new annotation (PR #142)
- H2O + trans-3-Chloroallyl aldehyde <=> 2 H+ + trans-3-Chloroacrylic acid in the cytoplasm. Fatty aldehyde dehydrogenase HFD1 (EC 1.2.1.3), encoded by G0VGL4_NAUCC. NOTES: added after new annotation (PR #142)
- H2O + cis-3-Chloroallyl aldehyde <=> 2 H+ + cis-3-Chloroacrylic acid in the cytoplasm. Fatty aldehyde dehydrogenase HFD1 (EC 1.2.1.3), encoded by G0VGL4_NAUCC. NOTES: added after new annotation (PR #142)
- H2O + NAD + Chloroacetaldehyde <=> H+ + NADH + Chloroacetic acid in the cytoplasm. Chloroacetaldehyde:NAD+ oxidoreductase (EC 1.2.1.3), encoded by G0VGL4_NAUCC. NOTES: added after new annotation (PR #142)
- H2O + NAD + Perillyl aldehyde <=> H+ + NADH + Perillic acid in the cytoplasm. Aldehyde:NAD+ oxidoreductase (EC 1.2.1.3), encoded by G0VGL4_NAUCC. NOTES: added after new annotation (PR #142)
- H2O + NAD + 2-trans,6-trans-Farnesal <=> H+ + NADH + Farnesoic acid in the cytoplasm. farnesal:NAD+ oxidoreductase (EC 1.2.1.3), encoded by G0VGL4_NAUCC. NOTES: added after new annotation (PR #142)
- H2O [endoplasmic reticulum membrane] + ATP [endoplasmic reticulum membrane] + phospholipid [endoplasmic reticulum membrane] => H+ [endoplasmic reticulum membrane] + phosphate [endoplasmic reticulum membrane] + phospholipid [Golgi membrane] + ADP [endoplasmic reticulum membrane]. Probable phospholipid-transporting ATPase DNF3 (EC 3.6.3.1) (Aminophospholipid translocase) (APT) (Phospholipid translocase) (PLT), encoded by G0VDN8_NAUCC. NOTES: added after new annotation (PR #142)
- H2O + 1-oleoyl-sn-glycerol => glycerol + H+ + oleate in the cytoplasm. Putative esterase YMR210W (EC 3.1.1.-), encoded by G0VC89_NAUCC. NOTES: added after new annotation (PR #142)
- S-sulfanyl-[L-cysteine desulfurase] + [disordered-form [Fe-S] cluster scaffold protein] => S-sulfanyl-[cysteine desulfurase]-[disordered-form scaffold protein] complex in the mitochondrion. Iron sulfur cluster assembly protein 2, mitochondrial (Iron sulfur cluster scaffold protein 2), encoded by G0VCD5_NAUCC or G0VCD5_NAUCC. NOTES: added after new annotation (PR #142)
- chitin + H2O <=> N-Acetyl-D-glucosamine in the cytoplasm. [1,4-(N-Acetyl-beta-D-glucosaminyl)]n glycanohydrolase (EC 3.2.1.14), encoded by Naumovozyma_castellii@Seq_3920 or G0VE91_NAUCC. NOTES: added after new annotation (PR #142)
- H2O + polyphosphate <=> H+ + 2 phosphate in the cytoplasm. Polyphosphate phosphohydrolase (EC 3.6.1.10, 3.6.1.-, 3.6.1.11), encoded by G0V6V0_NAUCC or G0VGJ5_NAUCC. NOTES: added after new annotation (PR #142)
- glycerol 2-phosphate(2-) [extracellular] <=> glycerol 2-phosphate(2-) [cytoplasm]. glycerol 2-phosphate(2-) transport, no gene assigned. NOTES: added after the Biolog update (PR #149); bigg:EX_glyc2p_e;glycerol 2-phosphate(2-)_P Source
- H2O + glycerol 2-phosphate(2-) => glycerol + phosphate in the cytoplasm. Glycerol-2-phosphate phosphohydrolase (EC 3.1.3.19), no gene assigned. NOTES: added after the Biolog update (PR #149); rhea:13105;glycerol 2-phosphate(2-)_P Source
- H+ [extracellular] + O-phospho-L-threonine [extracellular] <=> H+ [cytoplasm] + O-phospho-L-threonine [cytoplasm]. L-Threonine phosphate transport in via proton symport, no gene assigned. NOTES: added after the Biolog update (PR #149); seed:rxn11407;O-phospho-L-threonine_P Source
- H2O + O-phospho-L-threonine => L-threonine + phosphate in the cytoplasm. acid phosphatase / phosphotransferase (EC 3.1.3.-), no gene assigned. NOTES: added after the Biolog update (PR #149); rhea:30579;O-phospho-L-threonine_P Source
- H+ [extracellular] + guanosine 2'-monophosphate [extracellular] <=> H+ [cytoplasm] + guanosine 2'-monophosphate [cytoplasm]. Guanosine transport via proton symport, no gene assigned. NOTES: added after the Biolog update (PR #149); guanosine 2'-monophosphate_P Source
- H2O + guanosine 2'-monophosphate => guanosine + phosphate in the cytoplasm. alkaline phosphatase (EC 3.1.3.-), no gene assigned. NOTES: added after the Biolog update (PR #149); metacyc:RXN-14512;guanosine 2'-monophosphate_P Source
- H+ [extracellular] + 3'-GMP [extracellular] <=> H+ [cytoplasm] + 3'-GMP [cytoplasm]. Guanosine transport via proton symport(for 3'-GMP), no gene assigned. NOTES: added after the Biolog update (PR #149); 3'-GMP_P Source
- H2O + 3'-GMP => guanosine + phosphate in the cytoplasm. Guanosine 3'-phosphate phosphohydrolase (EC 3.1.3.6), no gene assigned. NOTES: added after the Biolog update (PR #149); rhea:27862;3'-GMP_P Source
- H+ [extracellular] + 2-phosphoglycolate [extracellular] <=> H+ [cytoplasm] + 2-phosphoglycolate [cytoplasm]. 2-Phosphoglycolate transport in/out via proton symport, no gene assigned. NOTES: added after the Biolog update (PR #149); seed:rxn05473;2-phosphoglycolate_P Source
- cysteamine S-phosphate [extracellular] <=> cysteamine S-phosphate [cytoplasm]. cysteamine S-phosphate transport via proton symport, no gene assigned. NOTES: added after the Biolog update (PR #149); cysteamine S-phosphate_P Source
- H2O + cysteamine S-phosphate => phosphate + cysteamine in the cytoplasm. alkaline phosphatase (EC 3.1.3.-), no gene assigned. NOTES: added after the Biolog update (PR #149); rhea:37251;cysteamine S-phosphate_P Source
- oxygen + cysteamine => H+ + hypotaurine in the cytoplasm. Cysteamine:oxygen oxidoreductase (EC 1.13.11.19), no gene assigned. NOTES: added after the Biolog update (PR #149); rhea:14409;cysteamine S-phosphate_P Source
- H2O + NAD + hypotaurine => H+ + NADH + taurine in the cytoplasm. hypotaurine:NAD+ oxidoreductase (EC 1.8.1.3), no gene assigned. NOTES: added after the Biolog update (PR #149); rhea:17385;cysteamine S-phosphate_P Source
- taurine [cytoplasm] <=> taurine [extracellular]. taurine transport, no gene assigned.
- H+ [extracellular] + cysteamine [extracellular] <=> H+ [cytoplasm] + cysteamine [cytoplasm]. Cysteamine transport via proton antiport, no gene assigned. NOTES: added after the Biolog update (PR #149); seed:rxn12622;cysteamine S-phosphate_P Source
- H+ [extracellular] + uridine 2'-phosphate [extracellular] <=> H+ [cytoplasm] + uridine 2'-phosphate [cytoplasm]. Uridine 2'-phosphate transport in via proton symport, no gene assigned. NOTES: added after the Biolog update (PR #149); seed:rxn11403;uridine 2'-phosphate_P Source
- H2O + uridine 2'-phosphate => phosphate + uridine in the cytoplasm. alkaline phosphatase (EC 3.1.3.-), no gene assigned. NOTES: added after the Biolog update (PR #149); rhea:37355;uridine 2'-phosphate_P Source
- H+ [extracellular] + 3'-UMP [extracellular] <=> H+ [cytoplasm] + 3'-UMP [cytoplasm]. 3'-UMP transport in via proton symport, no gene assigned. NOTES: added after the Biolog update (PR #149); seed:rxn05480;3'-UMP_P Source
- H2O + 3'-UMP => phosphate + uridine in the cytoplasm. Uridine 3'-monophosphate phosphohydrolase (EC 3.1.3.6), no gene assigned. NOTES: added after the Biolog update (PR #149); rhea:27890;3'-UMP_P Source
- H+ [extracellular] + Gly-Met [extracellular] <=> H+ [cytoplasm] + Gly-Met [cytoplasm]. Gly-Met transport via proton symport, encoded by G0VHB5_NAUCC or G0V5Z0_NAUCC. NOTES: added after the Biolog update (PR #149); seed:rxn12552;Gly-Met_N Source
- H+ [cytoplasm] + Gly-Met [cytoplasm] <=> H+ [vacuole] + Gly-Met [vacuole]. Gly-Met transport via proton symport, no gene assigned. NOTES: added after the Biolog update (PR #149); seed:rxn12552;Gly-Met_N Source
- H2O + Gly-Met => L-methionine + L-glycine in the vacuole. dipeptidase (EC 3.4.13.18), no gene assigned. NOTES: added after the Biolog update (PR #149); rhea:37323;Gly-Met_N Source
- H+ [extracellular] + N-phosphocreatine [extracellular] <=> H+ [cytoplasm] + N-phosphocreatine [cytoplasm]. N-phosphocreatine transport, no gene assigned. NOTES: added after the Biolog update (PR #149); N-phosphocreatine_P Source
- N-phosphocreatine => phosphate + creatinine in the cytoplasm. R07420, no gene assigned. NOTES: added after the Biolog update (PR #149); seed:rxn05129;N-phosphocreatine_P Source
- H+ [extracellular] + creatinine [extracellular] <=> H+ [cytoplasm] + creatinine [cytoplasm]. creatinine transport, no gene assigned. NOTES: added after the Biolog update (PR #149); N-phosphocreatine_P Source
- H+ [extracellular] + N(omega)-phospho-L-arginine [extracellular] <=> H+ [cytoplasm] + N(omega)-phospho-L-arginine [cytoplasm]. L-arginine phosphate transport in/out via proton symport, no gene assigned. NOTES: added after the Biolog update (PR #149); seed:rxn05502;N(omega)-phospho-L-arginine_P Source
- H+ [extracellular] + triphosphate [extracellular] <=> H+ [cytoplasm] + triphosphate [cytoplasm]. Tripolyphosphate transport in via proton symport, no gene assigned. NOTES: added after the Biolog update (PR #149); seed:rxn05717;triphosphate_P Source
- H2O + triphosphate => diphosphate + phosphate in the cytoplasm. Triphosphate phosphohydrolase (EC 3.6.1.25), encoded by G0V6V0_NAUCC or G0VGJ5_NAUCC. NOTES: added after the Biolog update (PR #149); rhea:14157;triphosphate_P Source
- H+ [extracellular] + cytidine 2'-phosphate [extracellular] <=> H+ [cytoplasm] + cytidine 2'-phosphate [cytoplasm]. Cytidine- 2'- Monophosphate transport in via proton symport, no gene assigned. NOTES: added after the Biolog update (PR #149); seed:rxn05724;cytidine 2'-phosphate_P Source
- H2O + cytidine 2'-phosphate => cytidine + phosphate in the cytoplasm. alkaline phosphatase (EC 3.1.3.-), no gene assigned. NOTES: added after the Biolog update (PR #149); rhea:37351;cytidine 2'-phosphate_P Source
- H+ [extracellular] + 2',3'-cyclic UMP [extracellular] <=> H+ [cytoplasm] + 2',3'-cyclic UMP [cytoplasm]. 2',3'-Cyclic UMP transport in via proton symport, no gene assigned. NOTES: added after the Biolog update (PR #149); seed:rxn11402;2',3'-cyclic UMP_P Source
- H2O + 2',3'-cyclic UMP => H+ + uridine 2'-phosphate in the cytoplasm. cyclic phosphodiesterase (EC 3.1.4.37), no gene assigned. NOTES: added after the Biolog update (PR #149); rhea:37239;2',3'-cyclic UMP_P Source
- H+ [extracellular] + 3-sulfino-L-alanine [extracellular] <=> H+ [cytoplasm] + 3-sulfino-L-alanine [cytoplasm]. 3-Sulfino-L-alanine transport via proton antiport, no gene assigned. NOTES: added after the Biolog update (PR #149); seed:rxn12567;3-sulfino-L-alanine_S Source
- H2O + 3-sulfino-L-alanine => L-alanine + sulphite in the cytoplasm. 3-Sulfino-L-alanine 4-carboxy-lyase (EC 3.13.1.-), no gene assigned. NOTES: added after the Biolog update (PR #149); rhea:28278;3-sulfino-L-alanine_S Source
- sulphite [cytoplasm] => sulphite [extracellular]. sulfite transport, encoded by NCAS0G02960.
- sulphite [cytoplasm] <=> sulphite [mitochondrion]. sulphite transport, no gene assigned. NOTES: added after Gapfilling (PR #185); MNXR104460
- hydrogen cyanide + thiosulfate <=> H+ + sulphite + thiocyanate in the mitochondrion. thiosulfate:cyanide sulfurtranserase (EC 2.8.1.1, 2.8.1.-), encoded by G0VB80_NAUCC. NOTES: added after new annotation (PR #142)
- 3'-AMP [extracellular] <=> 3'-AMP [cytoplasm]. 3AMP transport via diffusion (extracellular to periplasm), no gene assigned. NOTES: added after the Biolog update (PR #149); seed:rxn07973;3'-AMP_P Source
- H2O + 3'-AMP => adenosine + phosphate in the cytoplasm. adenosine 3'-phosphate phosphohydrolase (EC 3.1.3.6), no gene assigned. NOTES: added after the Biolog update (PR #149); rhea:27898;3'-AMP_P Source
- H+ [extracellular] + 6-O-alpha-D-glucopyranosyl-D-fructofuranose [extracellular] <=> H+ [cytoplasm] + 6-O-alpha-D-glucopyranosyl-D-fructofuranose [cytoplasm]. Palatinose transport in via proton symport, no gene assigned. NOTES: added after the Biolog update (PR #149); seed:rxn05629;6-O-alpha-D-glucopyranosyl-D-fructofuranose_C Source
- H2O + 6-O-alpha-D-glucopyranosyl-D-fructofuranose => D-fructose + D-glucose in the cytoplasm. alpha-glucosidase (EC 3.2.1.20), no gene assigned. NOTES: added after the Biolog update (PR #149); sabiork:11700;6-O-alpha-D-glucopyranosyl-D-fructofuranose_C Source
- D-fructose [cytoplasm] <=> D-fructose [vacuole]. Probable metabolite transport protein YBR241C, encoded by G0VIV6_NAUCC or G0VED5_NAUCC. NOTES: added after new annotation (PR #142)
- ATP + D-fructose => ADP + H+ + beta-D-Fructose 6-phosphate in the cytoplasm. ATP:D-fructose 6-phosphotransferase (EC 2.7.1.1), encoded by Naumovozyma_castellii@Seq_1985. NOTES: added after new annotation (PR #142)
- D-glucose [cytoplasm] <=> D-glucose [vacuole]. glucose transport, vacuolar, encoded by G0VIV6_NAUCC or G0VED5_NAUCC.
- ATP + D-glucose => ADP + D-glucose 6-phosphate in the cytoplasm. ATP:D-glucose 6-phosphotransferase (EC 2.7.1.1), encoded by G0VAV0_NAUCC or G0V558_NAUCC. NOTES: added after new annotation (PR #142)